# Purine metabolism - Plantibacter sp. PA-3-X8
KEGG pathway plap00230
Organism: Plantibacter sp. PA-3-X8 (Prokaryotes > Bacteria > Actinomycetota > Plantibacter)
Derived from the reference map by orthology, which does not show that the pathway is active here.
Only part of this genome's gene assignments is listed here.
Class: Metabolism > Nucleotide metabolism

## De novo purine biosynthesis, PRPP + glutamine => IMP (module M00048, complete in this genome)
(1) 5-Phospho-alpha-D-ribose 1-diphosphate + L-Glutamine => 5-Phosphoribosylamine. 5-Phosphoribosylamine + Diphosphate + L-Glutamate <=> L-Glutamine + 5-Phospho-alpha-D-ribose 1-diphosphate + H2O (R01072, EC 2.4.2.14). Catalysed by amidophosphoribosyltransferase: EAO79_08235.
(2) 5-Phosphoribosylamine => 5'-Phosphoribosylglycinamide. ATP + 5-Phosphoribosylamine + Glycine <=> ADP + Orthophosphate + 5'-Phosphoribosylglycinamide (R04144, EC 6.3.4.13). Catalysed by phosphoribosylamine---glycine ligase: purD (EAO79_08200).
(3) 5'-Phosphoribosylglycinamide => 5'-Phosphoribosyl-N-formylglycinamide. 10-Formyltetrahydrofolate + 5'-Phosphoribosylglycinamide <=> Tetrahydrofolate + 5'-Phosphoribosyl-N-formylglycinamide (R04325, EC 2.1.2.2). Catalysed by phosphoribosylglycinamide formyltransferase 1: EAO79_09670.
(4) 5'-Phosphoribosyl-N-formylglycinamide => 2-(Formamido)-N1-(5'-phosphoribosyl)acetamidine. ATP + 5'-Phosphoribosyl-N-formylglycinamide + L-Glutamine + H2O <=> ADP + Orthophosphate + 2-(Formamido)-N1-(5'-phosphoribosyl)acetamidine + L-Glutamate (R04463, EC 6.3.5.3). Catalysed by phosphoribosylformylglycinamidine synthase subunit PurS: purS (EAO79_08085); phosphoribosylformylglycinamidine synthase subunit PurQ / glutaminase: purQ (EAO79_08080); phosphoribosylformylglycinamidine synthase subunit PurL: purL (EAO79_07990).
(5) 2-(Formamido)-N1-(5'-phosphoribosyl)acetamidine => Aminoimidazole ribotide. ATP + 2-(Formamido)-N1-(5'-phosphoribosyl)acetamidine <=> ADP + Orthophosphate + Aminoimidazole ribotide (R04208, EC 6.3.3.1). Catalysed by phosphoribosylformylglycinamidine cyclo-ligase: EAO79_08230.
(6) Aminoimidazole ribotide => 5-Carboxyamino-1-(5-phospho-D-ribosyl)imidazole. ATP + Aminoimidazole ribotide + HCO3- <=> ADP + Orthophosphate + 5-Carboxyamino-1-(5-phospho-D-ribosyl)imidazole (R07404, EC 6.3.4.18). Catalysed by 5-(carboxyamino)imidazole ribonucleotide synthase: EAO79_16965.
(7) 5-Carboxyamino-1-(5-phospho-D-ribosyl)imidazole <=> 1-(5-Phospho-D-ribosyl)-5-amino-4-imidazolecarboxylate (R07405, EC 5.4.99.18). Catalysed by 5-(carboxyamino)imidazole ribonucleotide mutase: purE (EAO79_16915).
(8) 1-(5-Phospho-D-ribosyl)-5-amino-4-imidazolecarboxylate <=> 1-(5'-Phosphoribosyl)-5-amino-4-(N-succinocarboxamide)-imidazole. ATP + 1-(5-Phospho-D-ribosyl)-5-amino-4-imidazolecarboxylate + L-Aspartate <=> ADP + Orthophosphate + 1-(5'-Phosphoribosyl)-5-amino-4-(N-succinocarboxamide)-imidazole (R04591, EC 6.3.2.6). Catalysed by phosphoribosylaminoimidazole-succinocarboxamide synthase: EAO79_08175.
(9) 1-(5'-Phosphoribosyl)-5-amino-4-(N-succinocarboxamide)-imidazole <=> 1-(5'-Phosphoribosyl)-5-amino-4-imidazolecarboxamide. 1-(5'-Phosphoribosyl)-5-amino-4-(N-succinocarboxamide)-imidazole <=> Fumarate + 1-(5'-Phosphoribosyl)-5-amino-4-imidazolecarboxamide (R04559, EC 4.3.2.2). Catalysed by adenylosuccinate lyase: EAO79_02805.
(10) 1-(5'-Phosphoribosyl)-5-amino-4-imidazolecarboxamide => 1-(5'-Phosphoribosyl)-5-formamido-4-imidazolecarboxamide. 10-Formyltetrahydrofolate + 1-(5'-Phosphoribosyl)-5-amino-4-imidazolecarboxamide <=> Tetrahydrofolate + 1-(5'-Phosphoribosyl)-5-formamido-4-imidazolecarboxamide (R04560, EC 2.1.2.3). Catalysed by phosphoribosylaminoimidazolecarboxamide formyltransferase / IMP cyclohydrolase: purH (EAO79_09675).
(11) 1-(5'-Phosphoribosyl)-5-formamido-4-imidazolecarboxamide <=> IMP. IMP + H2O <=> 1-(5'-Phosphoribosyl)-5-formamido-4-imidazolecarboxamide (R01127, EC 3.5.4.10). Catalysed by phosphoribosylaminoimidazolecarboxamide formyltransferase / IMP cyclohydrolase: purH.

## Guanine ribonucleotide biosynthesis, IMP => GDP,GTP (module M00050, complete in this genome)
(1) IMP => Xanthosine 5'-phosphate. IMP + NAD+ + H2O <=> Xanthosine 5'-phosphate + NADH + H+ (R01130, EC 1.1.1.205). Catalysed by IMP dehydrogenase: guaB (EAO79_09585), EAO79_09590.
(2) Xanthosine 5'-phosphate => GMP. ATP + Xanthosine 5'-phosphate + Ammonia <=> AMP + Diphosphate + GMP (R01230, EC 6.3.5.2). Catalysed by GMP synthase (glutamine-hydrolysing): EAO79_09620. Alternatively: ATP + Xanthosine 5'-phosphate + L-Glutamine + H2O <=> AMP + Diphosphate + GMP + L-Glutamate (R01231, EC 6.3.5.2). Catalysed by GMP synthase (glutamine-hydrolysing): EAO79_09620.
(3) GMP <=> GDP. ATP + GMP <=> ADP + GDP (R00332, EC 2.7.4.8). Catalysed by guanylate kinase: EAO79_13930.
(4) GDP <=> GTP. ATP + GDP <=> ADP + GTP (R00330, EC 2.7.4.6). Catalysed by nucleoside-diphosphate kinase: EAO79_12555.

## Adenine ribonucleotide biosynthesis, IMP => ADP,ATP (module M00049, complete in this genome)
(1) IMP => N6-(1,2-Dicarboxyethyl)-AMP. GTP + IMP + L-Aspartate <=> GDP + Orthophosphate + N6-(1,2-Dicarboxyethyl)-AMP (R01135, EC 6.3.4.4). Catalysed by adenylosuccinate synthase: EAO79_07800.
(2) N6-(1,2-Dicarboxyethyl)-AMP => AMP. N6-(1,2-Dicarboxyethyl)-AMP <=> Fumarate + AMP (R01083, EC 4.3.2.2). Catalysed by adenylosuccinate lyase: EAO79_02805.
(3) AMP <=> ADP. ATP + AMP <=> 2 ADP (R00127, EC 2.7.4.3). Catalysed by adenylate kinase: EAO79_09425.
(4) ADP <=> ATP. ATP + NDP <=> ADP + Nucleoside triphosphate (R00331, EC 2.7.4.6). Catalysed by nucleoside-diphosphate kinase: EAO79_12555.

## Deoxyribonucleotide biosynthesis, ADP/GDP/CDP/UDP => dATP/dGTP/dCTP/dUTP (module M00053, complete in this genome)
(1) ADP => dADP. dADP + Thioredoxin disulfide + H2O <=> Thioredoxin + ADP (R02017, EC 1.17.4.1). Catalysed by ribonucleoside-diphosphate reductase alpha chain: nrdE (EAO79_10390); ribonucleoside-diphosphate reductase beta chain: nrdF (EAO79_10395).
(2) dADP <=> dATP. ATP + dADP <=> ADP + dATP (R01137, EC 2.7.4.6). Catalysed by nucleoside-diphosphate kinase: EAO79_12555.
(3) New starting compound: GDP => dGDP. dGDP + Thioredoxin disulfide + H2O <=> GDP + Thioredoxin (R02019, EC 1.17.4.1). Catalysed by ribonucleoside-diphosphate reductase alpha chain: nrdE; ribonucleoside-diphosphate reductase beta chain: nrdF.
(4) dGDP <=> dGTP. ATP + dGDP <=> ADP + dGTP (R01857, EC 2.7.4.6). Catalysed by nucleoside-diphosphate kinase: EAO79_12555.
(5) New starting compound: CDP => dCDP. dCDP + Thioredoxin disulfide + H2O <=> Thioredoxin + CDP (R02024, EC 1.17.4.1). Catalysed by ribonucleoside-diphosphate reductase alpha chain: nrdE; ribonucleoside-diphosphate reductase beta chain: nrdF.
(6) dCDP => dCTP. ATP + dCDP <=> ADP + dCTP (R02326, EC 2.7.4.6). Catalysed by nucleoside-diphosphate kinase: EAO79_12555.
(7) New starting compound: UDP => dUDP. dUDP + Thioredoxin disulfide + H2O <=> Thioredoxin + UDP (R02018, EC 1.17.4.1). Catalysed by ribonucleoside-diphosphate reductase alpha chain: nrdE; ribonucleoside-diphosphate reductase beta chain: nrdF.
(8) dUDP => dUTP. ATP + dUDP <=> ADP + dUTP (R02331, EC 2.7.4.6). Catalysed by nucleoside-diphosphate kinase: EAO79_12555.

## Adenine ribonucleotide degradation, AMP => Urate (module M00958, partly present)
(1) AMP => IMP. Reaction R00181.
(2) IMP => Inosine. IMP + H2O <=> Inosine + Orthophosphate (R01126, EC 3.1.3.5). Catalysed by 5'-nucleotidase: EAO79_08820; 5'-nucleotidase: EAO79_07760.
(3) From the substrate of step 1: AMP => Adenosine. AMP + H2O <=> Adenosine + Orthophosphate (R00183, EC 3.1.3.5). Catalysed by 5'-nucleotidase: EAO79_08820; 5'-nucleotidase: EAO79_07760.
(4) Adenosine => Inosine. Adenosine + H2O <=> Inosine + Ammonia (R01560, EC 3.5.4.4). Catalysed by adenosine deaminase: EAO79_17060.
(5) Inosine <=> Hypoxanthine. Inosine + Orthophosphate <=> Hypoxanthine + alpha-D-Ribose 1-phosphate (R01863, EC 2.4.2.1). Catalysed by purine-nucleoside phosphorylase: EAO79_17040; purine/pyrimidine-nucleoside phosphorylase: EAO79_00850.
(6) Hypoxanthine => Xanthine. Reaction R01768 or R01769.
(7) Xanthine => Urate. Reaction R02103 or R02107.

## Guanine ribonucleotide degradation, GMP => Urate (module M00959, partly present)
(1) GMP => Guanosine. GMP + H2O <=> Guanosine + Orthophosphate (R01227, EC 3.1.3.5). Catalysed by 5'-nucleotidase: EAO79_08820; 5'-nucleotidase: EAO79_07760.
(2) Guanosine <=> Guanine. Guanosine + Orthophosphate <=> Guanine + alpha-D-Ribose 1-phosphate (R02147, EC 2.4.2.1). Catalysed by purine-nucleoside phosphorylase: EAO79_17040; purine/pyrimidine-nucleoside phosphorylase: EAO79_00850.
(3) Guanine => Xanthine. Reaction R01676.
(4) Xanthine => Urate. Reaction R02103 or R02107.

## Further reactions
- D-Ribose 5-phosphate => 5-Phospho-alpha-D-ribose 1-diphosphate. ATP + D-Ribose 5-phosphate <=> AMP + 5-Phospho-alpha-D-ribose 1-diphosphate (R01049, EC 2.7.6.1). Catalysed by ribose-phosphate pyrophosphokinase: EAO79_10645.
- 1-(5'-Phosphoribosyl)-5-amino-4-imidazolecarboxamide <=> 5-Amino-4-imidazolecarboxyamide. 1-(5'-Phosphoribosyl)-5-amino-4-imidazolecarboxamide + Diphosphate <=> 5-Amino-4-imidazolecarboxyamide + 5-Phospho-alpha-D-ribose 1-diphosphate (R04378, EC 2.4.2.7). Catalysed by adenine phosphoribosyltransferase: EAO79_05210, EAO79_15705.
- Hypoxanthine => IMP. IMP + Diphosphate <=> Hypoxanthine + 5-Phospho-alpha-D-ribose 1-diphosphate (R01132, EC 2.4.2.8). Catalysed by hypoxanthine phosphoribosyltransferase: hpt (EAO79_08715).
- Adenine <=> Deoxyadenosine. Deoxyadenosine + Orthophosphate <=> Adenine + 2-Deoxy-D-ribose 1-phosphate (R02557, EC 2.4.2.1). Catalysed by purine-nucleoside phosphorylase: EAO79_17040.
- dAMP <=> dADP. ATP + dAMP <=> ADP + dADP (R01547, EC 2.7.4.3). Catalysed by adenylate kinase: EAO79_09425.
- dAMP <=> Deoxyadenosine. dAMP + H2O <=> Deoxyadenosine + Orthophosphate (R02088, EC 3.1.3.5). Catalysed by 5'-nucleotidase: EAO79_08820; 5'-nucleotidase: EAO79_07760.
- Deoxyadenosine => Deoxyinosine. Deoxyadenosine + H2O <=> Deoxyinosine + Ammonia (R02556, EC 3.5.4.4). Catalysed by adenosine deaminase: EAO79_17060.
- Deoxyinosine <=> Hypoxanthine. Deoxyinosine + Orthophosphate <=> Hypoxanthine + 2-Deoxy-D-ribose 1-phosphate (R02748, EC 2.4.2.1). Catalysed by purine-nucleoside phosphorylase: EAO79_17040.
- AMP <=> Adenine. AMP + Diphosphate <=> Adenine + 5-Phospho-alpha-D-ribose 1-diphosphate (R00190, EC 2.4.2.7). Catalysed by adenine phosphoribosyltransferase: EAO79_05210, EAO79_15705.
- Inosine => Hypoxanthine. Inosine + H2O <=> Hypoxanthine + D-Ribose (R01770, EC 3.2.2.2). Catalysed by inosine/uridine nucleosidase: EAO79_18235.
- Adenosine <=> Adenine. Adenosine + Orthophosphate <=> Adenine + alpha-D-Ribose 1-phosphate (R01561, EC 2.4.2.1). Catalysed by purine-nucleoside phosphorylase: EAO79_17040; purine/pyrimidine-nucleoside phosphorylase: EAO79_00850.
- Xanthine => Xanthosine 5'-phosphate. Xanthosine 5'-phosphate + Diphosphate <=> Xanthine + 5-Phospho-alpha-D-ribose 1-diphosphate (R02142, EC 2.4.2.8). Catalysed by hypoxanthine phosphoribosyltransferase: hpt.
- Xanthosine 5'-phosphate => Xanthosine. Xanthosine 5'-phosphate + H2O <=> Xanthosine + Orthophosphate (R02719, EC 3.1.3.5). Catalysed by 5'-nucleotidase: EAO79_08820; 5'-nucleotidase: EAO79_07760.
- Xanthosine <=> Xanthine. Xanthosine + Orthophosphate <=> Xanthine + alpha-D-Ribose 1-phosphate (R02297, EC 2.4.2.1). Catalysed by purine-nucleoside phosphorylase: EAO79_17040; purine/pyrimidine-nucleoside phosphorylase: EAO79_00850.
- ADP => P1,P4-Bis(5'-adenosyl)tetraphosphate. ADP + ATP <=> Orthophosphate + P1,P4-Bis(5'-adenosyl)tetraphosphate (R00126, EC 2.7.7.53). Catalysed by ATP adenylyltransferase: EAO79_07060, EAO79_13750.
- 3',5'-Cyclic AMP => AMP. 3',5'-Cyclic AMP + H2O <=> AMP (R00191, EC 3.1.4.53). Catalysed by 3',5'-cyclic-AMP phosphodiesterase: EAO79_03395, EAO79_15725.
- GMP => IMP. IMP + Ammonia + NADP+ <=> GMP + NADPH + H+ (R01134, EC 1.7.1.7). Catalysed by GMP reductase: EAO79_16475.
- Guanine => GMP. GMP + Diphosphate <=> Guanine + 5-Phospho-alpha-D-ribose 1-diphosphate (R01229, EC 2.4.2.8). Catalysed by hypoxanthine phosphoribosyltransferase: hpt.
- dGTP => dGMP. dGTP + H2O <=> dGMP + Diphosphate (R01855, EC 3.6.1.-). Catalysed by XTP/dITP diphosphohydrolase: rdgB (EAO79_11385).
- dGMP <=> Deoxyguanosine. dGMP + H2O <=> Deoxyguanosine + Orthophosphate (R01968, EC 3.1.3.5). Catalysed by 5'-nucleotidase: EAO79_08820; 5'-nucleotidase: EAO79_07760.
- dGMP <=> dGDP. ATP + dGMP <=> ADP + dGDP (R02090, EC 2.7.4.8). Catalysed by guanylate kinase: EAO79_13930.
- N6-Succino-2-amino-2'-deoxyadenylate => dZMP. N6-Succino-2-amino-2'-deoxyadenylate <=> dZMP + Fumarate (R12851, EC 4.3.2.2). Catalysed by adenylosuccinate lyase: EAO79_02805.
- dZMP => dZDP. dZMP + ATP <=> dZDP + ADP (R12852, EC 2.7.4.8). Catalysed by guanylate kinase: EAO79_13930.
- dZDP => dZTP. dZDP + ATP <=> dZTP + ADP (R12853, EC 2.7.4.6). Catalysed by nucleoside-diphosphate kinase: EAO79_12555.
- Deoxyguanosine <=> Guanine. Deoxyguanosine + Orthophosphate <=> Guanine + 2-Deoxy-D-ribose 1-phosphate (R01969, EC 2.4.2.1). Catalysed by purine-nucleoside phosphorylase: EAO79_17040.
- dGTP => Deoxyguanosine. dGTP + H2O <=> Deoxyguanosine + Triphosphate (R01856, EC 3.1.5.1). Catalysed by dGTPase: dgt (EAO79_04140), EAO79_12875.
- GTP => Guanosine 3'-diphosphate 5'-triphosphate. ATP + GTP <=> AMP + Guanosine 3'-diphosphate 5'-triphosphate (R00429, EC 2.7.6.5). Catalysed by GTP diphosphokinase / guanosine-3',5'-bis(diphosphate) 3'-diphosphatase: EAO79_13800; GTP pyrophosphokinase: EAO79_14710.
- Guanosine 3'-diphosphate 5'-triphosphate <=> Guanosine 3',5'-bis(diphosphate). Guanosine 3'-diphosphate 5'-triphosphate + H2O <=> Guanosine 3',5'-bis(diphosphate) + Orthophosphate (R03409, EC 3.6.1.11, 3.6.1.40). Catalysed by exopolyphosphatase / guanosine-5'-triphosphate,3'-diphosphate pyrophosphatase: EAO79_08805.
- Guanosine 3',5'-bis(diphosphate) <=> GDP. Guanosine 3',5'-bis(diphosphate) + H2O <=> GDP + Diphosphate (R00336, EC 3.1.7.2). Catalysed by GTP diphosphokinase / guanosine-3',5'-bis(diphosphate) 3'-diphosphatase: EAO79_13800.
- IDP <=> ITP. ATP + IDP <=> ADP + ITP (R00722, EC 2.7.4.6). Catalysed by nucleoside-diphosphate kinase: EAO79_12555.
- ITP => IMP. ITP + H2O <=> IMP + Diphosphate (R00720, EC 3.6.1.66). Catalysed by XTP/dITP diphosphohydrolase: rdgB.
- ADP-ribose => D-Ribose 5-phosphate. ADP-ribose + H2O <=> AMP + D-Ribose 5-phosphate (R01054, EC 3.6.1.13, 3.6.1.-). Catalysed by ADP-ribose diphosphatase: EAO79_02965.
- alpha-D-Ribose 1-phosphate <=> D-Ribose 5-phosphate (R01057, EC 5.4.2.2). Catalysed by phosphoglucomutase: EAO79_01905.
- XTP => Xanthosine 5'-phosphate. XTP + H2O <=> Xanthosine 5'-phosphate + Diphosphate (R02720, EC 3.6.1.66). Catalysed by XTP/dITP diphosphohydrolase: rdgB.
- dIDP <=> dITP. ATP + dIDP <=> ADP + dITP (R03530, EC 2.7.4.6). Catalysed by nucleoside-diphosphate kinase: EAO79_12555.
- dITP => 2'-Deoxyinosine 5'-phosphate. dITP + H2O <=> 2'-Deoxyinosine 5'-phosphate + Diphosphate (R03531, EC 3.6.1.66). Catalysed by XTP/dITP diphosphohydrolase: rdgB.
- Adenylyl sulfate => P1,P4-Bis(5'-adenosyl)tetraphosphate. Adenylyl sulfate + ATP <=> Sulfate + P1,P4-Bis(5'-adenosyl)tetraphosphate (R01618, EC 2.7.7.53). Catalysed by ATP adenylyltransferase: EAO79_07060, EAO79_13750.

## Modules complete in this genome
- De novo purine biosynthesis, PRPP + glutamine => IMP (M00048)
- Adenine ribonucleotide biosynthesis, IMP => ADP,ATP (M00049)
- Guanine ribonucleotide biosynthesis, IMP => GDP,GTP (M00050)
- Deoxyribonucleotide biosynthesis, ADP/GDP/CDP/UDP => dATP/dGTP/dCTP/dUTP (M00053)
- PRPP biosynthesis, ribose-5P => PRPP (M00005)
